# A0A8I6A306
Organism: Rattus norvegicus (translated from human by orthology)
Identifier: A0A8I6A306

Regulation collected from pathway and interaction resources:
1. Mapk8 activates A0A8I6A306 [HPRD, PhosphoSite, REACH, RLIMS-P, SIGNOR, Sparser, dbPTM, iPTMnet, phosphoELM; PMID 20027304, 21540183, 22106091, 22622703, 23434668, 24296261, 29578371, 30205735, 32411327, 32683534, 15302935, 16964243, 17081983, 17924679, 18187866, 18669648, 18838864, 19007248, 19107194, 19413330, 21471201]
2. Tp53 (Cellular tumor antigen p53) acts on A0A8I6A306 [BioGRID, DIP, HINT, HPRD, IntAct, REACH, SPIKE; PMID 35931247, 18235501, 18235502, 21245319, 11672523, 12006491, 15205477, 17964266, 18753379, 26134520, 16713569]
3. Dyrk1a activates A0A8I6A306 [REACH, RLIMS-P, SIGNOR, Sparser, dbPTM, iPTMnet; PMID 20167603, 22345758, 27308401, 28549174, 33981300, 19107194, 19690332, 20027304]
4. Ccar2 inhibits (majority of sources) or activates A0A8I6A306 [BioGRID, DIP, HINT, IntAct, KEGG, SIGNOR, Wang; PMID 33459133, 18235501, 18235502, 24126058, 28973437, 22735644]
5. Dyrk3 (Dual specificity tyrosine-phosphorylation-regulated kinase 3) activates A0A8I6A306 [REACH, SIGNOR, Sparser; PMID 22345758, 27308401, 28549174, 33981300, 20167603]
6. Cdk1 (Cyclin-dependent kinase 1) activates A0A8I6A306 [HPRD, NetworKIN, PhosphoSite, SIGNOR, iPTMnet; PMID 17570479, 24011073, 28756945, 19107194]
7. Csnk2a1 (Casein kinase II subunit alpha) acts on A0A8I6A306 [BioGRID, HINT, IntAct, PhosphoSite, SIGNOR, iPTMnet; PMID 20439735, 19236849, 19680552, 21968188]
8. Usp22 activates A0A8I6A306 [BioGRID, HINT, SIGNOR; PMID 28417539, 32763411, 19615732, 26049753]
9. Camkk2 acts on A0A8I6A306 [PhosphoSite, REACH, Sparser, iPTMnet; PMID 34153425, 25566462, 30422362]
10. Rps19bp1 activates A0A8I6A306 [HINT, IntAct, Lit-BM-17, SPIKE, Wang; PMID 17964266, 24681097, 23382074]
11. Trim28 (Transcription intermediary factor 1-beta) inhibits A0A8I6A306 [HINT, Wang; PMID 18235501, 25905708, 35541916]
12. A0A8I6AM23 acts on A0A8I6A306 [PhosphoSite, Sparser; PMID 29789426, 30875552]
13. A6J803 inhibits A0A8I6A306 [HINT, KEGG; PMID 18235502, 22446626]
14. Hic1 activates A0A8I6A306 [BioGRID, HPRD, SPIKE, Wang; PMID 16269335, 17283066]
15. A0A8I5ZXM5 acts on A0A8I6A306 [PhosphoSite, Sparser; PMID 30517871]
16. Cdk2 activates A0A8I6A306 [RLIMS-P, SIGNOR, Sparser; PMID 27991597]
17. Chfr inhibits A0A8I6A306 [SIGNOR; PMID 27883020]
18. D4A0S1 activates A0A8I6A306 [SPIKE; PMID 19010791]
19. Elavl1 (ELAV-like protein 1) activates A0A8I6A306 [SPIKE; PMID 17317627]
20. Mtor acts on A0A8I6A306 [BioGRID, Sparser; PMID 21471201]
21. Nr0b2 (Nuclear receptor subfamily 0 group B member 2) activates A0A8I6A306 [IntAct, SignaLink3; PMID 20375098]
22. Stk11 (Serine/threonine-protein kinase STK11) activates A0A8I6A306 [SIGNOR; PMID 34216621]
23. Stk4 inhibits A0A8I6A306 [SIGNOR; PMID 21212262]
24. Signalling regulators without a cited paper, each inhibits A0A8I6A306: Crtc2 [Wang]
25. Signalling regulators without a cited paper, each acts on A0A8I6A306: Prkaa2 [iPTMnet]
26. Signalling regulators without a cited paper, each activates A0A8I6A306: Tfdp1, Tfdp2 [Wang]
27. Hic1 represses transcription of A0A8I6A306 [DoRothEA-A, ExTRI, GEREDB, PAZAR, SIGNOR, TFe, TRRUST, DoRothEA confidence A; PMID 16269335, 17638871, 19525223, 19649206, 20693263, 21277938, 22064865, 23704280]
28. A6HJD2 induces transcription of A0A8I6A306 [TRRUST; PMID 18851829, 20160719, 21407215, 9000507]
29. A6K6Z2 induces transcription of A0A8I6A306 [ARACNe-GTEx, ExTRI, NTNU.Curated, TRRUST, DoRothEA confidence A; PMID 15604409, 20816089, 23262029, 23525956]
30. Atf4 (Cyclic AMP-dependent transcription factor ATF-4) activates (majority of sources) or inhibits A0A8I6A306 [ExTRI, NTNU.Curated, TRRUST, DoRothEA confidence D; PMID 21801305, 22363646, 24100623]
31. Rela induces transcription of A0A8I6A306 [DoRothEA-A, ExTRI, HOCOMOCO, HTRI, HTRIdb, JASPAR, TRRUST, DoRothEA confidence A; PMID 15152190, 20617556, 24064732]
32. Sp1 (Transcription factor Sp1) induces transcription of A0A8I6A306 [ExTRI, TRRUST; PMID 20160399, 23704280, 23843607]
33. Esr1 induces transcription of A0A8I6A306 [ExTRI, NTNU.Curated; PMID 21920899, 23658738]
34. Foxo1 (Forkhead box protein O1) induces transcription of A0A8I6A306 [ExTRI, NTNU.Curated; PMID 21149440, 23430617]
35. Jun (Transcription factor Jun) induces transcription of A0A8I6A306 [ExTRI, NTNU.Curated; PMID 22610349, 23161884]
36. Smad3 (SMAD family member 3) induces transcription of A0A8I6A306 [ExTRI, NTNU.Curated; PMID 22610349, 23161884]
37. A0A8I6A306 induces transcription of A0A8I6A306 [NTNU.Curated; PMID 20660480]
38. Batf (Basic leucine zipper transcriptional factor ATF-like) induces transcription of A0A8I6A306 [ExTRI, NTNU.Curated; PMID 21873234]
39. Cebpb (CCAAT/enhancer-binding protein beta) represses transcription of A0A8I6A306 [ExTRI, NTNU.Curated; PMID 23564453]
40. D4A0S1 induces transcription of A0A8I6A306 [SIGNOR, TFe, TRRUST, DoRothEA confidence A; PMID 19010791]
41. Ddit3 represses transcription of A0A8I6A306 [TRRUST, DoRothEA confidence D; PMID 21801305]
42. Gtf2i induces transcription of A0A8I6A306 [ExTRI, IntAct, TRRUST, DoRothEA confidence A; PMID 21407215]
43. Myc (Myc proto-oncogene protein) induces transcription of A0A8I6A306 [DoRothEA-A, HTRI, HTRIdb, RegNetwork, TRED, DoRothEA confidence A; PMID 12695333]
44. Nr3c1 induces transcription of A0A8I6A306 [ExTRI, NTNU.Curated; PMID 21390332]
45. Ppard induces transcription of A0A8I6A306 [ExTRI, NTNU.Curated; PMID 20160399]
46. Transcription factors without a cited paper, each regulates transcription of A0A8I6A306: Fos [KEGG, PAZAR, DoRothEA confidence D]
47. Binding partners, no direction known: A0A8I5ZP60 [IntAct, Lit-BM-17; PMID 19934264]; A0A8I6A306 [BioGRID, HINT; PMID 20479254, 15469825, 23311358, 24120939, 26109052]; A6JNM5 [HINT, IntAct; PMID 21947282, 22094255]; A6JUS1 [HPRD, SPIKE; PMID 12535671, 16189514]; Atg7 [BioGRID, DIP, InnateDB, IntAct; PMID 18296641]; Csnk2b [IntAct, Lit-BM-17, SPIKE; PMID 21968188, 16713569]; Hes1 [HPRD, InnateDB; PMID 12535671]; Jun [BioGRID, HINT, InnateDB; PMID 18823944, 20042607, 25609649]; Myc [HINT, IntAct; PMID 21807113, 22190494]; Rrp8 [HPRD, SPIKE; PMID 18485871]; Setd7 [DIP, IntAct; PMID 21245319]; Srebf1 [BioGRID, HINT; PMID 20595232, 20817729]